Organism: Manihot esculenta
Source: PlantRegMap
Method: promoter scan with the factor's binding motif, no further support

Genes with the motif in their promoter (317):
Manes.01G002400, Manes.01G027600, Manes.01G029400, Manes.01G029900, Manes.01G037200, Manes.01G039600, Manes.01G040300, Manes.01G056000, Manes.01G069100, Manes.01G075400, Manes.01G075600, Manes.01G104000, Manes.01G111100, Manes.01G122500, Manes.01G123500, Manes.01G133900, Manes.01G134300, Manes.01G144400, Manes.01G149100, Manes.01G159000, Manes.01G160100, Manes.01G160200, Manes.01G162300, Manes.01G192800, Manes.01G207800,
Manes.01G251100, Manes.02G010000, Manes.02G013100, Manes.02G028200, Manes.02G030800, Manes.02G043600, Manes.02G043800, Manes.02G044900, Manes.02G045700, Manes.02G056700, Manes.02G059800, Manes.02G064000, Manes.02G068400, Manes.02G068500, Manes.02G073600, Manes.02G099900, Manes.02G104300, Manes.02G142400, Manes.02G159000, Manes.02G160300, Manes.02G164800, Manes.02G167000, Manes.02G171700, Manes.02G177200, Manes.02G182900,
Manes.02G183200, Manes.02G196600, Manes.02G218200, Manes.03G004600, Manes.03G008000, Manes.03G008100, Manes.03G033300, Manes.03G038600, Manes.03G038900, Manes.03G042700, Manes.03G046000, Manes.03G052200, Manes.03G064900, Manes.03G074100, Manes.03G099600, Manes.03G106600, Manes.03G147500, Manes.03G154400, Manes.03G164300, Manes.03G169200, Manes.03G170100, Manes.03G180600, Manes.03G185200, Manes.03G188100, Manes.03G197300,
Manes.03G210300, Manes.03G212000, Manes.04G031500, Manes.04G052600, Manes.04G060900, Manes.04G083700, Manes.04G106600, Manes.04G115900, Manes.04G119600, Manes.04G123200, Manes.04G124200, Manes.04G124900, Manes.04G126900, Manes.04G130800, Manes.04G132500, Manes.04G139900, Manes.04G143000, Manes.04G148200, Manes.04G150100, Manes.04G155300, Manes.04G156200, Manes.05G007000, Manes.05G030700, Manes.05G049000, Manes.05G059600,
Manes.05G061400, Manes.05G064800, Manes.05G070600, Manes.05G077600, Manes.05G087200, Manes.05G110300, Manes.05G123000, Manes.05G130900, Manes.05G138800, Manes.05G144500, Manes.05G178000, Manes.05G192100, Manes.05G197300, Manes.06G000600, Manes.06G000700, Manes.06G020300, Manes.06G024000, Manes.06G029500, Manes.06G031800, Manes.06G032100, Manes.06G033900, Manes.06G050100, Manes.06G073700, Manes.06G109400, Manes.06G116000,
Manes.06G122300, Manes.06G130200, Manes.06G136200, Manes.06G136700, Manes.07G011700, Manes.07G015900, Manes.07G021900, Manes.07G030300, Manes.07G046500, Manes.07G063800, Manes.07G064400, Manes.07G069800, Manes.07G099000, Manes.07G110200, Manes.07G132800, Manes.07G138400, Manes.07G142700, Manes.07G142800, Manes.07G142900, Manes.07G143800, Manes.08G008000, Manes.08G014800, Manes.08G021300, Manes.08G038300, Manes.08G045100,
Manes.08G047700, Manes.08G079600, Manes.08G083300, Manes.08G083800, Manes.08G090200, Manes.08G092000, Manes.08G102100, Manes.08G110500, Manes.08G116800, Manes.08G121700, Manes.08G150100, Manes.09G001200, Manes.09G007700, Manes.09G029200, Manes.09G032200, Manes.09G034900, Manes.09G039800, Manes.09G045100, Manes.09G056000, Manes.09G071300, Manes.09G071700, Manes.09G075000, Manes.09G076800, Manes.09G083300, Manes.09G098300,
Manes.09G106800, Manes.09G108600, Manes.09G118800, Manes.09G125100, Manes.09G138300, Manes.09G142500, Manes.09G167800, Manes.09G177600, Manes.09G187000, Manes.10G035300, Manes.10G038700, Manes.10G038900, Manes.10G041900, Manes.10G074300, Manes.10G081900, Manes.10G082100, Manes.10G120600, Manes.11G056400, Manes.11G064800, Manes.11G075000, Manes.11G088000, Manes.11G095800, Manes.11G102000, Manes.11G114300, Manes.11G115100,
Manes.11G125200, Manes.11G129700, Manes.11G135100, Manes.11G141300, Manes.11G146100, Manes.11G155500, Manes.11G159800, Manes.12G010700, Manes.12G032600, Manes.12G037500, Manes.12G070600, Manes.12G073000, Manes.12G073500, Manes.12G088500, Manes.12G106200, Manes.12G109700, Manes.12G115100, Manes.12G124500, Manes.12G127100, Manes.12G129400, Manes.12G129600, Manes.13G006900, Manes.13G007300, Manes.13G009100, Manes.13G038300,
Manes.13G048700, Manes.13G050300, Manes.13G051000, Manes.13G058000, Manes.13G059900, Manes.13G083700, Manes.13G091700, Manes.13G099800, Manes.13G119600, Manes.13G140400, Manes.14G012800, Manes.14G024900, Manes.14G032500, Manes.14G037900, Manes.14G039900, Manes.14G040900, Manes.14G074200, Manes.14G076900, Manes.14G082400, Manes.14G085300, Manes.14G098900, Manes.14G104000, Manes.14G112400, Manes.14G118900, Manes.14G128200,
Manes.14G132800, Manes.14G157900, Manes.14G159100, Manes.15G011500, Manes.15G019600, Manes.15G025400, Manes.15G025500, Manes.15G038000, Manes.15G042000, Manes.15G075100, Manes.15G082400, Manes.15G087800, Manes.15G089100, Manes.15G090400, Manes.15G092400, Manes.15G099200, Manes.15G105000, Manes.15G119800, Manes.15G119900, Manes.15G121700, Manes.15G125300, Manes.15G132000, Manes.15G133800, Manes.15G143000, Manes.15G153000,
Manes.15G167300, Manes.15G173600, Manes.15G176300, Manes.15G183600, Manes.16G001700, Manes.16G015500, Manes.16G026500, Manes.16G030000, Manes.16G031700, Manes.16G068300, Manes.16G094000, Manes.16G099100, Manes.16G101400, Manes.16G102300, Manes.16G107000, Manes.17G002600, Manes.17G004500, Manes.17G008600, Manes.17G018100, Manes.17G037800, Manes.17G044800, Manes.17G091200, Manes.17G111900, Manes.17G117700, Manes.18G004100,
Manes.18G005100, Manes.18G021900, Manes.18G022000, Manes.18G023200, Manes.18G035500, Manes.18G044500, Manes.18G045600, Manes.18G047400, Manes.18G076700, Manes.18G097500, Manes.18G102500, Manes.18G112000, Manes.18G115700, Manes.18G142000, Manes.S032000, Manes.S094500, Manes.S112800

Regulon: Manes.18G023700 targets
